# Phenylalanine, tyrosine and tryptophan biosynthesis - Isoptericola dokdonensis
KEGG pathway ido00400
Organism: Isoptericola dokdonensis (Prokaryotes > Bacteria > Actinomycetota > Isoptericola)
The steps and any description are KEGG's general ones. This genome's genes are matched to them by orthology.
Class: Metabolism > Amino acid metabolism

## Tryptophan biosynthesis, chorismate => tryptophan (module M00023, partly present)
(1) Chorismate => Anthranilate. Chorismate + Ammonia <=> Anthranilate + Pyruvate + H2O (R00985, EC 4.1.3.27). Catalysed by anthranilate synthase component I: trpE (I598_0762). Alternatively: Chorismate + L-Glutamine <=> Anthranilate + Pyruvate + L-Glutamate (R00986, EC 4.1.3.27). Catalysed by anthranilate synthase component I: trpE.
(2) Anthranilate <=> N-(5-Phospho-D-ribosyl)anthranilate. N-(5-Phospho-D-ribosyl)anthranilate + Diphosphate <=> Anthranilate + 5-Phospho-alpha-D-ribose 1-diphosphate (R01073, EC 2.4.2.18). Catalysed by anthranilate phosphoribosyltransferase: trpD (I598_0385).
(3) N-(5-Phospho-D-ribosyl)anthranilate <=> 1-(2-Carboxyphenylamino)-1-deoxy-D-ribulose 5-phosphate (R03509, EC 5.3.1.24). Catalysed by phosphoribosyl isomerase A: priA_2 (I598_0943).
(4) 1-(2-Carboxyphenylamino)-1-deoxy-D-ribulose 5-phosphate <=> Indoleglycerol phosphate. 1-(2-Carboxyphenylamino)-1-deoxy-D-ribulose 5-phosphate <=> Indoleglycerol phosphate + CO2 + H2O (R03508, EC 4.1.1.48). Catalysed by indole-3-glycerol phosphate synthase: trpC (I598_0759).
(5) Indoleglycerol phosphate <=> L-Tryptophan. L-Serine + Indoleglycerol phosphate <=> L-Tryptophan + D-Glyceraldehyde 3-phosphate + H2O (R02722, EC 4.2.1.20). Catalysed by tryptophan synthase alpha chain: trpA (I598_0757); tryptophan synthase beta chain: trpB (I598_0758).

## Shikimate pathway, phosphoenolpyruvate + erythrose-4P => chorismate (module M00022, partly present)
(1) Phosphoenolpyruvate + D-Erythrose 4-phosphate => 2-Dehydro-3-deoxy-D-arabino-heptonate 7-phosphate. Phosphoenolpyruvate + D-Erythrose 4-phosphate + H2O <=> 2-Dehydro-3-deoxy-D-arabino-heptonate 7-phosphate + Orthophosphate (R01826, EC 2.5.1.54). Catalysed by 3-deoxy-7-phosphoheptulonate synthase: aroH (I598_0393), aroG (I598_2935).
(2) 2-Dehydro-3-deoxy-D-arabino-heptonate 7-phosphate => 3-Dehydroquinate. Reaction R03083. No gene is listed for this step.
(3) 3-Dehydroquinate <=> 3-Dehydroshikimate. 3-Dehydroquinate <=> 3-Dehydroshikimate + H2O (R03084, EC 4.2.1.10). Catalysed by 3-dehydroquinate dehydratase II: aroQ (I598_0582).
(4) 3-Dehydroshikimate <=> Shikimate. Reaction R02413. No gene is listed for this step.
(5) Shikimate => Shikimate 3-phosphate. ATP + Shikimate <=> ADP + Shikimate 3-phosphate (R02412, EC 2.7.1.71). Catalysed by shikimate kinase: aroK (I598_0573).
(6) Shikimate 3-phosphate <=> 5-O-(1-Carboxyvinyl)-3-phosphoshikimate. Phosphoenolpyruvate + Shikimate 3-phosphate <=> Orthophosphate + 5-O-(1-Carboxyvinyl)-3-phosphoshikimate (R03460, EC 2.5.1.19). Catalysed by 3-phosphoshikimate 1-carboxyvinyltransferase: aroA (I598_3388).
(7) 5-O-(1-Carboxyvinyl)-3-phosphoshikimate => Chorismate. 5-O-(1-Carboxyvinyl)-3-phosphoshikimate <=> Chorismate + Orthophosphate (R01714, EC 4.2.3.5). Catalysed by chorismate synthase: aroC (I598_0572).

## Tyrosine biosynthesis, chorismate => HPP => tyrosine (module M00025, partly present)
(1) Chorismate <=> Prephenate (R01715, EC 5.4.99.5). Catalysed by chorismate mutase: tyrA (I598_1126).
(2) Prephenate <=> 3-(4-Hydroxyphenyl)pyruvate. Prephenate + NAD+ <=> 3-(4-Hydroxyphenyl)pyruvate + CO2 + NADH + H+ (R01728, EC 1.3.1.12). Catalysed by prephenate dehydrogenase: I598_1352.
(3) 3-(4-Hydroxyphenyl)pyruvate <=> L-Tyrosine. L-Tyrosine + 2-Oxoglutarate <=> 3-(4-Hydroxyphenyl)pyruvate + L-Glutamate (R00734, EC 2.6.1.9). Catalysed by histidinol-phosphate aminotransferase: hisC (I598_0947), pat_2 (I598_2181).

## Further reactions
* Phenylpyruvate <=> L-Phenylalanine. L-Phenylalanine + 2-Oxoglutarate <=> Phenylpyruvate + L-Glutamate (R00694, EC 2.6.1.9). Catalysed by histidinol-phosphate aminotransferase: hisC, pat_2.
* Indoleglycerol phosphate <=> Indole. Indoleglycerol phosphate <=> Indole + D-Glyceraldehyde 3-phosphate (R02340, EC 4.2.1.20). Catalysed by tryptophan synthase alpha chain: trpA; tryptophan synthase beta chain: trpB.
* Indole => L-Tryptophan. L-Serine + Indole <=> L-Tryptophan + H2O (R00674, EC 4.2.1.20). Catalysed by tryptophan synthase alpha chain: trpA; tryptophan synthase beta chain: trpB.

## Compounds on the reference map, across all species
Phosphoenolpyruvate; L-Tryptophan; L-Phenylalanine; L-Tyrosine; Anthranilate; 5-Phospho-alpha-D-ribose 1-diphosphate; Phenylpyruvate; 3,4-Dihydroxybenzoate; Chorismate; Prephenate; D-Erythrose 4-phosphate; Quinate; D-Fructose 1,6-bisphosphate; L-Aspartate 4-semialdehyde; Indole; Shikimate; 3-Hydroxybenzoate; L-Arogenate; 3-Dehydroquinate; D-Fructose 1-phosphate; 3-(4-Hydroxyphenyl)pyruvate; 5-O-(1-Carboxyvinyl)-3-phosphoshikimate; 1-(2-Carboxyphenylamino)-1-deoxy-D-ribulose 5-phosphate; 3-Dehydroshikimate; Shikimate 3-phosphate; Indoleglycerol phosphate; N-(5-Phospho-D-ribosyl)anthranilate; 2-Dehydro-3-deoxy-D-arabino-heptonate 7-phosphate; 6-Deoxy-5-ketofructose 1-phosphate; 2-Amino-3,7-dideoxy-D-threo-hept-6-ulosonic acid; L-Homophenylalanine; 2-Oxo-4-phenylbutyric acid; 2-Benzylmalic acid; 3-Benzylmalic acid; (4R,5R)-4,5-Dihydroxycyclohexa-1(6),2-diene-1-carboxylate

## Related pathways
* Glycolysis / Gluconeogenesis; Pentose phosphate pathway; Ubiquinone and other terpenoid-quinone biosynthesis; Tyrosine metabolism; Phenylalanine metabolism; Benzoate degradation; Tryptophan metabolism; Carbon fixation by Calvin cycle; Folate biosynthesis
